Nitrate reduction (assimilation) in Trinickia symbiotica

Class: Nitrogen metabolism. Proteins placed by automatic annotation (unreviewed entries).

Other members. Genes: C0Z20_27955 (A0A2N7WQK3)
